Inositol phosphate metabolism - Tenacibaculum singaporense
KEGG pathway tsig00562
Organism: Tenacibaculum singaporense (Prokaryotes > Bacteria > Bacteroidota > Tenacibaculum)
Genes are placed on KEGG's reference pathway by orthology. The organism may not use every step.
Class: Metabolism > Carbohydrate metabolism

Reactions:
* Glycerone phosphate => D-Glyceraldehyde 3-phosphate. D-Glyceraldehyde 3-phosphate <=> Glycerone phosphate (R01015, EC 5.3.1.1). Catalysed by triosephosphate isomerase (TIM): D6T69_14660.
* Phytic acid => D-myo-Inositol 1,2,4,5,6-pentakisphosphate. Phytic acid + H2O <=> D-myo-Inositol 1,2,4,5,6-pentakisphosphate + Orthophosphate (R03371, EC 3.1.3.8). Catalysed by 3-phytase: D6T69_14055.
